2663847.3 (emmamglass/ProbioticsAndWomensHealth): Styrene degradation
Organism: Arsenicicoccus cauae
3 reactions and 5 genes.
The model file names no subsystems; reactions are grouped by the subsystem or pathway that their identifiers have in BiGG, VMH, KEGG or MetaCyc, so a group may be only a fragment of its pathway.
Identifiers like ppi:ND087 are KEGG genes, often of other species, which seem to stand in for this genome's matching genes.

- 2-Hydroxy-6-oxoocta-2,4,7-trienoate + H2O => Acrylate + Oxopent-4-enoate + H+ in the cytosol. 2-Hydroxy-6-oxoocta-2,4,7-trienoate formylhydrolase (EC 3.7.1.9), encoded by ppi:ND087.
- PACT + NH3 => Benzyl cyanide + 2 H2O + H+ in the cytosol. NIT2 (NITRILASE 2) (EC 3.5.5.1), encoded by slk:SLUN_04650.
- Acrylamide + H2O => NH3 + Acrylate in the cytosol. Acrylamidase (EC 3.5.1.4), encoded by ars:ADJ73_03865 or lagg:B0E33_10030 or vei:Veis_0353.